# RNA processing > mRNA silencing > transacting siRNA pathway

Organism: Manihot esculenta
Source: MapMan bin assignment (MapMan store resource 540)

RNA processing > mRNA silencing > transacting siRNA pathway > ssRNA polymerase (RDR6) (1):
LOC110603620

RNA processing > mRNA silencing > transacting siRNA pathway > regulatory protein (CLSY3/4) (1):
- LOC110601249 (SNF2 domain-containing protein CLASSY 4)

RNA processing > mRNA silencing > transacting siRNA pathway > endoribonuclease (DCL4) (1):
manes.14g140300

RNA processing > mRNA silencing > transacting siRNA pathway > endoribonuclease (DCL2) (3):
LOC110628533, LOC110627338, LOC110615528

RNA processing > mRNA silencing > transacting siRNA pathway > DRB4-DRB7.1 dsRNA-binding regulator complex (3):
- LOC110613153 (ribonuclease 3-like protein 1)
- manes.11g064000
- LOC110623478 (double-stranded RNA-binding protein 1)

RNA processing > mRNA silencing > transacting siRNA pathway > regulatory protein (AGO7) (2):
- LOC110631348 (protein argonaute 7)
- LOC110616318 (protein argonaute 7)

RNA processing > mRNA silencing > transacting siRNA pathway > stabilization factor (SGS3) (6):
- manes.04g095100
- LOC110626455 (protein SUPPRESSOR OF GENE SILENCING 3 homolog)
- LOC110628062 (protein SUPPRESSOR OF GENE SILENCING 3)
- LOC110625379 (protein SUPPRESSOR OF GENE SILENCING 3)
- LOC110614204 (protein SUPPRESSOR OF GENE SILENCING 3)
- LOC110619140 (protein SUPPRESSOR OF GENE SILENCING 3)

Identifier: 16.5.1
Parent bin: RNA processing > mRNA silencing
Child terms with annotated genes: RNA processing > mRNA silencing > transacting siRNA pathway > ssRNA polymerase (RDR6) (1); RNA processing > mRNA silencing > transacting siRNA pathway > regulatory protein (CLSY3/4) (1); RNA processing > mRNA silencing > transacting siRNA pathway > endoribonuclease (DCL4) (1); RNA processing > mRNA silencing > transacting siRNA pathway > endoribonuclease (DCL2) (3); RNA processing > mRNA silencing > transacting siRNA pathway > DRB4-DRB7.1 dsRNA-binding regulator complex (3); RNA processing > mRNA silencing > transacting siRNA pathway > regulatory protein (AGO7) (2); RNA processing > mRNA silencing > transacting siRNA pathway > stabilization factor (SGS3) (6)
